Molybdopterin biosynthesis in Shigella sonnei Ss046

Class: Cofactor biosynthesis. Proteins placed by automatic annotation (unreviewed entries).

Member: molybdopterin synthase (EC 2.8.1.12). Genes: moaE (SSON_0764, Q3Z3Z9)
  2 [molybdopterin-synthase sulfur-carrier protein]-C-terminal-Gly-aminoethanethioate + cyclic pyranopterin phosphate + H2O = molybdopterin + 2 [molybdopterin-synthase sulfur-carrier protein]-C-terminal Gly-Gly + 2 H(+) [RHEA:26333]
Member: molybdopterin adenylyltransferase (EC 2.7.7.75). Genes: mog (SSON_0010, Q3Z605)
  molybdopterin + ATP + H(+) = adenylyl-molybdopterin + diphosphate [RHEA:31331]
Member: molybdopterin molybdotransferase (EC 2.10.1.1). Genes: moeA (SSON_0809, Q3Z3V6)
  adenylyl-molybdopterin + molybdate = Mo-molybdopterin + AMP + H(+) [RHEA:35047]
Other members. Genes: moaD (SSON_0763, Q3Z400), moaB (SSON_0761, Q3Z402)
